# Biosynthesis of various plant secondary metabolites - Parageobacillus toebii NBRC 107807
KEGG pathway ptb00999
Organism: Parageobacillus toebii NBRC 107807 (Prokaryotes > Bacteria > Bacilli > Parageobacillus)
Genes are placed on KEGG's reference pathway by orthology. The organism may not use every step.
Class: Metabolism > Biosynthesis of other secondary metabolites

Reactions
L-Methionine => S-Adenosyl-L-methionine. Orthophosphate + Diphosphate + S-Adenosyl-L-methionine <=> ATP + L-Methionine + H2O (R00177, EC 2.5.1.6). Catalysed by S-adenosylmethionine synthetase: DER53_01685.
3-Dehydroshikimate => 3,5-Dehydroshikimate. 3-Dehydroshikimate + NADP+ <=> 3,5-Dehydroshikimate + NADPH + H+ (R12885, EC 1.1.1.25). Catalysed by shikimate dehydrogenase: DER53_00195.
